EMBL GEMs Chryseobacterium zeae DSM 27623: Methionine Metabolism
Organism: Chryseobacterium zeae DSM 27623
21 reactions and 13 genes.
The model file names no subsystems; reactions are grouped by the subsystem or pathway that their identifiers have in BiGG, VMH, KEGG or MetaCyc, so a group may be only a fragment of its pathway.

- Acetyl-CoA + L-Homoserine <=> CoA + O Acetyl L homoserine in the cytosol. Homoserine O trans acetylase (EC 2.3.1.31), encoded by WP_074236166.1 or WP_074236168.1.
- Hydrogen sulfide + O Acetyl L homoserine => Acetate + H+ + L-Homocysteine in the cytosol. O acetylhomoserine  thiol  lyase (EC 2.5.1.49), encoded by WP_074233434.1 or WP_074236168.1.
- S-Adenosyl-L-homocysteine + H2O <=> Adenosine + L-Homocysteine in the cytosol. Adenosylhomocysteinase (EC 3.3.1.1), encoded by WP_074233102.1.
- L-Homocysteine + L-Serine => L-Cystathionine + H2O in the cytosol. Cystathionine beta synthase (EC 4.2.1.22), encoded by WP_074233236.1 or WP_074235446.1.
- L-Cystathionine + H2O => 2-Oxobutanoate + L-Cysteine + Ammonium in the cytosol. Cystathionine g lyase (EC 4.4.1.1), encoded by WP_074233434.1.
- L-Cysteine + O Acetyl L homoserine => Acetate + L-Cystathionine + H+ in the cytosol. Metb1 (EC 2.5.1.48), encoded by WP_074233434.1.
- L-Cystathionine + H2O => L-Homocysteine + Ammonium + Pyruvate in the cytosol. Cystathionine b-lyase (EC 4.4.1.8), encoded by WP_074235148.1.
- 5-Methyltetrahydrofolate + L-Homocysteine => H+ + L-Methionine + 5,6,7,8-Tetrahydrofolate in the cytosol. Methionine synthase (EC 2.1.1.13), encoded by WP_074236170.1.
- ATP + H2O + L-Methionine => S-Adenosyl-L-methionine + Phosphate + Diphosphate in the cytosol. Methionine adenosyltransferase (EC 2.5.1.6), encoded by WP_074236198.1.
- S-Adenosyl-L-methionine + Cytosine <=> S-Adenosyl-L-homocysteine + H+ + 5-Methylcytosine in the cytosol. Cytosine 5 methyltransferase (EC 2.1.1.37), no gene assigned.
- S-Adenosyl-L-homocysteine + H2O => Adenine + S-Ribosyl-L-homocysteine in the cytosol. S-adenosylhomocysteine nucleosidase (EC 3.2.2.9), encoded by WP_074235962.1.
- H2O + L-Methionine => 2-Oxobutanoate + Ammonium + Methanethiol in the cytosol. Methionine g lyase (EC 4.4.1.11), encoded by WP_074236168.1.
- Hydrogen peroxide + L-Methionine => H2O + L-Methionine Sulfoxide in the cytosol. Methionine oxidation (spontaneous), spontaneous (no gene).
- L-Methionine Sulfoxide + Reduced thioredoxin => H2O + L-Methionine + Oxidized thioredoxin in the cytosol. L-methionine-S-oxide reductase (EC 1.8.4.14), encoded by WP_074236057.1.
- Hydrogen peroxide + L-Methionine => H2O + L-methionine-R-sulfoxide in the cytosol. Methionine oxidation 2 (spontaneous), spontaneous (no gene).
- L-methionine-R-sulfoxide + Reduced thioredoxin => H2O + L-Methionine + Oxidized thioredoxin in the cytosol. L-methionine-R-sulfoxide reductase (EC 1.8.4.14), encoded by WP_074235891.1 or (WP_074232979.1 and WP_074235891.1).
- 5-Methyltetrahydrofolate + L-Homocysteine => L-Methionine + 5,6,7,8-Tetrahydrofolate in the cytosol. METS (EC 2.1.1.13), encoded by WP_074236170.1.
- L-Cysteine + O-Succinyl-L-homoserine => L-Cystathionine + H+ + Succinate in the cytosol. O-succinylhomoserine lyase (L-cysteine) (EC 2.5.1.48), encoded by WP_074233434.1 or (WP_074233434.1 and WP_074236168.1).
- L-Homoserine + Succinyl-CoA => CoA + O-Succinyl-L-homoserine in the cytosol. Homoserine O-succinyltransferase (EC 2.3.1.46), no gene assigned.
- Hydrogen sulfide + O-Succinyl-L-homoserine => H+ + L-Homocysteine + Succinate in the cytosol. O-succinylhomoserine lyase (H2S) (EC 2.5.1.48), encoded by WP_074233434.1 or WP_074236168.1.
- H2O + O-Succinyl-L-homoserine => 2-Oxobutanoate + H+ + Ammonium + Succinate in the cytosol. O succinylhomoserine lyase  elimination   reversible (EC 4.2.99.9), encoded by WP_074233434.1 or (WP_074233434.1 and WP_074236168.1).

Genes: WP_074233102.1, WP_074235962.1, WP_074233434.1, WP_074236168.1, WP_074235148.1, WP_074233236.1, WP_074235446.1, WP_074236166.1, WP_074236198.1, WP_074236170.1, WP_074236057.1, WP_074235891.1, WP_074232979.1